EMBL GEMs Streptomyces xiamenensis 318: Nitrogen metabolism
Organism: Streptomyces xiamenensis 318
10 reactions and 6 genes.
The model file names no subsystems; reactions are grouped by the subsystem or pathway that their identifiers have in BiGG, VMH, KEGG or MetaCyc, so a group may be only a fragment of its pathway.

reaction | equation | compartment | EC | gene rule | PMID
Agmatine deaminase | Agmatine + H2O -> H+ + Ammonium + N-Carbamoylputrescine | cytosol | 3.5.3.12 | - | -
N-carbamoylputrescine amidohydrolase | 2 H+ + 2 H2O + N-Carbamoylputrescine -> Bicarbonate + Ammonium + Putrescine | cytosol | - | SXIM_RS23670 [WP_030730842_1] | -
Allantoinase | Allantoin + H2O -> Allantoate + H+ | cytosol | 3.5.2.5 | allB [WP_046722596_1] or SXIM_RS01120 [WP_046722685_1] or allB [WP_046725045_1] | -
GLYCL 2 | CO2 + 5,10-Methylenetetrahydrofolate + NADH + Ammonium -> Glycine + NAD+ + 5,6,7,8-Tetrahydrofolate | cytosol | 2.1.2.10 | gcvT [WP_046724900_1] | -
Carboxylic acid dissociation | CO2 + H2O <-> Carbonic acid | cytosol | - | WP_052385375.1 | -
Nitrate reductase (Ubiquinol-8) | Ubiquinol-8 [cytosol] + Nitrate [periplasm] -> Ubiquinone-8 [cytosol] + H2O [periplasm] + Nitrite [periplasm] | several | - | - | -
Nitrite Reductase (Ubiquinole-8, periplasm) | 3 Ubiquinol-8 [cytosol] + 2 H+ [periplasm] + Nitrite [periplasm] -> 3 Ubiquinone-8 [cytosol] + 2 H2O [periplasm] + Ammonium [periplasm] | several | - | - | -
Nitric oxide dioxygenase | NADH + 2 Nitric oxide + 2 O2 -> H+ + NAD+ + 2 Nitrate | cytosol | 1.14.12.17 | SXIM_RS13075 [WP_030732486_1] | -
Nitric oxide dioxygenase | NADPH + 2 Nitric oxide + 2 O2 -> H+ + NADP+ + 2 Nitrate | cytosol | 1.14.12.17 | SXIM_RS13075 [WP_030732486_1] | -
Ureidoglycolate hydrolase | 2 H+ + H2O + (-)-Ureidoglycolate -> CO2 + Glyoxylate + 2 Ammonium | cytosol | 3.5.3.19 | - | -